Organism: Ustilaginoidea virens. Proteins placed by automatic annotation (unreviewed entries).

Sub-pathway: 4-aminobenzoate from chorismate
Step 1 of 2: aminodeoxychorismate synthase (EC 2.6.1.85). Genes: UV8b_06747 (A0A8E5MK52)
  chorismate + L-glutamine = 4-amino-4-deoxychorismate + L-glutamate [RHEA:11672]

Sub-pathway: 7,8-dihydrofolate from 2-amino-4-hydroxy-6-hydroxymethyl-7,8-dihydropteridine diphosphate and 4-aminobenzoate
Step 1 of 2: dihydropteroate synthase (EC 2.5.1.15); 2-amino-4-hydroxy-6-hydroxymethyldihydropteridine diphosphokinase (EC 2.7.6.3); dihydroneopterin aldolase (EC 4.1.2.25). Genes: UV8b_04407 (A0A8E5MHY0)
  (7,8-dihydropterin-6-yl)methyl diphosphate + 4-aminobenzoate = 7,8-dihydropteroate + diphosphate [RHEA:19949]
  6-hydroxymethyl-7,8-dihydropterin + ATP = (7,8-dihydropterin-6-yl)methyl diphosphate + AMP + H(+) [RHEA:11412]
  7,8-dihydroneopterin = 6-hydroxymethyl-7,8-dihydropterin + glycolaldehyde [RHEA:10540]

Not placed at a step:
Other members. Genes: UV8b_02905 (A0A063BRL3)

Pathway: tetrahydrofolate biosynthesis (cofactor biosynthesis) in Ustilaginoidea virens.
